Pentose phosphate pathway in Halobacteroides halobius DSM 5150

Class: Carbohydrate degradation. Proteins placed by automatic annotation (unreviewed entries).

Sub-pathway: D-glyceraldehyde 3-phosphate and beta-D-fructose 6-phosphate from D-ribose 5-phosphate and D-xylulose 5-phosphate (non-oxidative stage)
Step 2 of 3: transaldolase (EC 2.2.1.2). Genes: tal (Halha_1738, L0KAV9), tal (Halha_1570, L0KBP4), tal (Halha_2325, L0KCT0)
  D-sedoheptulose 7-phosphate + D-glyceraldehyde 3-phosphate = D-erythrose 4-phosphate + beta-D-fructose 6-phosphate [RHEA:17053]
